Organism: Vanilla planifolia
Source: MapMan bin assignment (PLAZA 5.0)

Genes assigned to this bin (1):
- HPP92_020346

MapMan bin: Cell cycle organisation > mitosis and meiosis > meiotic recombination > DNA strand exchange > recombinase (DMC1)
Identifier: 13.3.5.4.1
Parent bin: Cell cycle organisation > mitosis and meiosis > meiotic recombination > DNA strand exchange
